Coenzyme A biosynthesis in Propioniciclava flava

Class: Cofactor biosynthesis. Proteins placed by automatic annotation (unreviewed entries).

Sub-pathway: CoA from (R)-pantothenate
Step 1 of 5: pantothenate kinase (EC 2.7.1.33). Genes: coaA (C1706_10070, A0A4Q2EF57)
  (R)-pantothenate + ATP = (R)-4'-phosphopantothenate + ADP + H(+) [RHEA:16373]
Step 3 of 5: phosphopantothenoylcysteine decarboxylase (EC 4.1.1.36); phosphopantothenate--cysteine ligase (CTP) (EC 6.3.2.5). Genes: coaBC (C1706_01785, A0A4Q2EJC2)
  N-[(R)-4-phosphopantothenoyl]-L-cysteine + H(+) = (R)-4'-phosphopantetheine + CO2 [RHEA:16793]
  (R)-4'-phosphopantothenate + L-cysteine + CTP = N-[(R)-4-phosphopantothenoyl]-L-cysteine + CMP + diphosphate + H(+) [RHEA:19397]
Step 4 of 5: pantetheine-phosphate adenylyltransferase (EC 2.7.7.3). Genes: coaD (C1706_08915, A0A4Q2EFX8)
  (R)-4'-phosphopantetheine + ATP + H(+) = 3'-dephospho-CoA + diphosphate [RHEA:19801]
Step 5 of 5: dephospho-CoA kinase (EC 2.7.1.24). Genes: coaE (C1706_07575, A0A4Q2EH52)
  3'-dephospho-CoA + ATP = ADP + CoA + H(+) [RHEA:18245]
